Organism: Myripristis murdjan. Proteins placed by automatic annotation (unreviewed entries).

Sub-pathway: UMP from uridine
Step 1 of 1: uridine/cytidine kinase (EC 2.7.1.48). Genes: uckl1a (A0A667WPW8), uck1 (A0A667YE78), uck2b (A0A667YR54), uck2a (A0A667YZ81), si:ch211-243j20.2 (A0A667ZDA1), uckl1b (A0A667ZX07)
  uridine + ATP = UMP + ADP + H(+) [RHEA:16825]
  cytidine + ATP = CMP + ADP + H(+) [RHEA:24674]
Step 1 of 1: uridine/cytidine kinase (EC 2.7.1.48). Genes: uckl1a (A0A667XF42), uck2b (A0A667Y8B9), uck2a (A0A667YRB0), si:ch211-243j20.2 (A0A668A027)
  cytidine + ATP = CMP + ADP + H(+) [RHEA:24674]
  uridine + ATP = UMP + ADP + H(+) [RHEA:16825]

Sub-pathway: uracil from uridine (phosphorylase route)
Step 1 of 1: uridine phosphorylase (EC 2.4.2.3); pyrimidine-nucleoside phosphorylase (EC 2.4.2.2). Genes: upp2 (A0A667ZIG2), upp1 (A0A668AQX3)
  uridine + phosphate = alpha-D-ribose 1-phosphate + uracil [RHEA:24388]

Pathway: UMP biosynthesis via salvage pathway (pyrimidine metabolism) in Myripristis murdjan.
